Fluid shear stress and atherosclerosis - Neomonachus schauinslandi (Hawaiian monk seal)
KEGG pathway nsu05418
Organism: Neomonachus schauinslandi (Hawaiian monk seal) (Eukaryotes > Animals > Mammals > Carnivora)
Derived from the reference map by orthology, which does not show that the pathway is active here.
Class: Human Diseases > Cardiovascular disease

Shear stress represents the frictional force that the flow of blood exerts at the endothelial surface of the vessel wall and plays a central role in vascular biology and contributes to the progress of atherosclerosis. Sustained laminar flow with high shear stress upregulates expressions of endothelial cell (EC) genes and proteins that are protective against atherosclerosis. The key shear stress-induced transcription factors that govern the expression of these genes are Kruppel-like factor 2 (KLF2) and nuclear factor erythroid 2-like 2 (Nrf2). On the other hand, disturbed flow with associated reciprocating, low shear stress generally upregulates the EC genes and proteins that promote oxidative and inflammatory states in the artery wall, resulting in atherogenesis. Important transcriptional events that reflect this condition of ECs in disturbed flow include the activation of activator protein 1 (AP-1) and nuclear factor kappaB (NF-kappaB).

Interactions and regulation (reference wiring, genes placed by orthology)
Key: -> activation, -| inhibition, => induced expression, =| repressed expression, --- binding, -+- dissociation, ..> indirect effect, -/- lost interaction, ... state change.
Tetrahydrobiopterin is linked to NOS3 (relation type not given)
NOS3 -> Nitric oxide
Heparan sulfate/Chondroitin sulfate/Hyaluronate --- GPC1 group (GPC1, SDC1, SDC2, SDC4)
GPC1 group -> the complex of NOS3 + CAV1/CAV2/CAV3 + CALM1 group (CALM1, CALM3, CALML6, CALML4, CALML5, CALM2, 110580773 [CALM], 110586587 [CALM], 110592076 [CALM], 110592156 [CALM], 110592210 [CALM]) + HSP90AA1 group (HSP90AA1, HSP90AB1, HSP90B1, 110578653 [HSP90A]) (indirect effect)
Calcium cation -> NOS3 (indirect effect)
KEAP1 -+- NFE2L2
NFE2L2 => HMOX1; MGST2 group (MGST2, GSTM3, MGST1, GSTA4, MGST3, GSTO1, 110573775 [GST], 110578389 [GST], 110578390 [GST], 110578391 [GST], 110578394 [GST], 110580326 [GST], 110582011 [GST], 110582041 [GST], 110589699 [GST], 110570615 [GSTP], 110571000 [GSTP], 110576049 [GSTP], 110576050 [GSTP], 110582361 [GSTP]); NQO1; SQSTM1; TXN2 group (TXN2, TXN, 110570099 [TXN], 110574722 [TXN], 110586644 [TXN]); NOS3; NPPC; ASS1; THBD; PLAT
PECAM1 -> PIK3CB group (PIK3CB, PIK3CD, PIK3CA, PIK3R2, PIK3R1, 110575009 [PIK3R1_2_3]) (indirect effect)
PIK3CB group -> AKT1/AKT3/AKT2; ITGA2B/ITGAV/ITGB3 (indirect effect)
AKT1/AKT3/AKT2 -> NOS3 (phosphorylation)
ITGA2B/ITGAV/ITGB3 -> SRC
SRC -> PTK2 (phosphorylation)
PTK2 -> AKT1/AKT3/AKT2 (indirect effect)
PTK2 -> ARHGEF2
ARHGEF2 -> RHOA/110571294 [RHOA]
RHOA/110571294 [RHOA] -> ACTB/ACTG1
the complex of CDH5 + KDR + CTNNB1 -> PRKAA2/PRKAA1; PIK3CB group (indirect effect)
MAP2K5 -> MAPK7 (phosphorylation)
MAPK7 -> NFE2L2 (phosphorylation)
MEF2A/MEF2C => KLF2
KLF2 => HMOX1; MGST2 group; NQO1; SQSTM1; TXN2 group; NOS3; NPPC; ASS1; THBD; PLAT
KLF2 --- NFKB1/RELA
NFKB1/RELA => MMP2/MMP9; 110569944 [CTSL]; 110592974 [CCL2]; VCAM1; ICAM1; SELE; TNF; IL1A/IL1B; IFNG; PDGFA/PDGFB; EDN1; VEGFA
NFE2L2 -> DUSP1 (indirect effect)
DUSP1 -| MAPK9/MAPK8/MAPK10; MAPK13 group (MAPK13, MAPK14, MAPK12, MAPK11) (phosphorylation)
MAPK13 group -> FOS/JUN (phosphorylation)
FOS/JUN => MMP2/MMP9; 110569944 [CTSL]; 110592974 [CCL2]; VCAM1; ICAM1; SELE; TNF; IL1A/IL1B; IFNG; PDGFA/PDGFB; EDN1; VEGFA
MAPK9/MAPK8/MAPK10 -> FOS/JUN (phosphorylation)
the complex of CDH5 + PECAM1 + KDR -> ITGAV/ITGB3 (indirect effect)
ITGAV/ITGB3 -> NFKB1/RELA (indirect effect)
TNFRSF1A -> MAP3K7; MAP3K5 (indirect effect)
MAP3K7 -> IKBKG/CHUK/IKBKB (phosphorylation)
IKBKG/CHUK/IKBKB -> NFKB1/RELA (indirect effect)
MAP3K5 -> MAP2K4/MAP2K7; MAP2K4/MAP2K6 (phosphorylation)
MAP2K4/MAP2K6 -> MAPK13 group (phosphorylation)
MAP2K4/MAP2K7 -> MAPK9/MAPK8/MAPK10 (phosphorylation)
IL1R1/IL1R2 -> MAP3K7; MAP3K5 (indirect effect)
TP53 --- SUMO3 group (SUMO3, SUMO2, SUMO1, 110570785 [SUMO], 110571316 [SUMO], 110571402 [SUMO], 110578745 [SUMO], 110579149 [SUMO], 110580087 [SUMO], 110582029 [SUMO], 110584914 [SUMO], 110586280 [SUMO], 110586890 [SUMO], 110588206 [SUMO], 110589552 [SUMO], 110591536 [SUMO], 110594239 [SUMO], 123323775 [SUMO], 123326193 [SUMO], 123326194 [SUMO])
BMP4 -> BMPR2 group (BMPR2, ACVR2A, ACVR2B, ACVR1, BMPR1A, BMPR1B)
BMPR2 group -> the complex of NOX1 + 110591514 [CYBA] + NCF1 + NCF2 + RAC1 group (RAC1, RAC2, RAC3, 110572663 [RAC1]) (indirect effect)
the complex of NOX1 + 110591514 [CYBA] + NCF1 + NCF2 + RAC1 group -> Superoxide (indirect effect)
Peroxynitrite -> PRKCZ (indirect effect)
PRKCZ -| MAPK7 (phosphorylation)
PRKCZ --- PIAS4
the complex of PIAS4 + PRKCZ -> the complex of TP53 + SUMO3 group
TP53 -| BCL2 (indirect effect)

Genes
NQO1 (110594226): NAD(P)H dehydrogenase [quinone] 1 [K00355; EC 1.6.5.2]
HMOX1 (110578095): heme oxygenase 1 [K00510; EC 1.14.14.18]
MGST2 (110571225): microsomal glutathione S-transferase 2 [K00799; EC 2.5.1.18]
110573775: glutathione S-transferase [K00799; EC 2.5.1.18]
110578389: glutathione S-transferase [K00799; EC 2.5.1.18]
110578390: glutathione S-transferase [K00799; EC 2.5.1.18]
110578391: glutathione S-transferase [K00799; EC 2.5.1.18]
110578394: glutathione S-transferase [K00799; EC 2.5.1.18]
110580326: glutathione S-transferase [K00799; EC 2.5.1.18]
GSTM3 (110580360): glutathione S-transferase Mu 3 isoform X1 [K00799; EC 2.5.1.18]
MGST1 (110580843): microsomal glutathione S-transferase 1 isoform X1 [K00799; EC 2.5.1.18]
110582011: glutathione S-transferase [K00799; EC 2.5.1.18]
110582041: glutathione S-transferase [K00799; EC 2.5.1.18]
GSTA4 (110582203): glutathione S-transferase A4 [K00799; EC 2.5.1.18]
MGST3 (110588128): microsomal glutathione S-transferase 3 [K00799; EC 2.5.1.18]
GSTO1 (110589698): glutathione S-transferase omega-1 isoform X1 [K00799; EC 2.5.1.18]
110589699: glutathione S-transferase [K00799; EC 2.5.1.18]
PIK3CB (110570825): phosphatidylinositol 4,5-bisphosphate 3-kinase catalytic subunit beta isoform [K00922; EC 2.7.1.153]
PIK3CD (110575119): phosphatidylinositol 4,5-bisphosphate 3-kinase catalytic subunit delta isoform isoform X1 [K00922; EC 2.7.1.153]
PIK3CA (110582352): phosphatidylinositol 4,5-bisphosphate 3-kinase catalytic subunit alpha isoform [K00922; EC 2.7.1.153]
PLAT (110573111): LOW QUALITY PROTEIN: tissue-type plasminogen activator [K01343; EC 3.4.21.68]
110569944: procathepsin L-like [K01365; EC 3.4.22.15]
MMP2 (110593361): 72 kDa type IV collagenase [K01398; EC 3.4.24.24]
MMP9 (110579532): matrix metalloproteinase-9 isoform X1 [K01403; EC 3.4.24.35]
ASS1 (110581847): argininosuccinate synthase [K01940; EC 6.3.4.5]
CTNNB1 (110569652): catenin beta-1 [K02105]
BCL2 (110577152): apoptosis regulator Bcl-2 isoform X1 [K02161]
CALM1 (110571658): calmodulin-1 [K02183]
CALM3 (110572919): calmodulin-3 [K02183]
CALML6 (110575336): calmodulin-like protein 6 [K02183]
110580773: calmodulin-A-like [K02183]
CALML4 (110583920): LOW QUALITY PROTEIN: calmodulin-like protein 4 [K02183]
CALML5 (110586535): calmodulin-like protein 5 [K02183]
110586587: calmodulin-like protein 3 [K02183]
CALM2 (110590483): calmodulin-2 isoform X1 [K02183]
110592076: calmodulin-1-like [K02183]
110592156: calmodulin-like [K02183]
110592210: calmodulin-1-like [K02183]
NFKB1 (110572155): nuclear factor NF-kappa-B p105 subunit isoform X1 [K02580]
PIK3R2 (110574558): phosphatidylinositol 3-kinase regulatory subunit beta isoform X1 [K02649]
110575009: phosphoinositide-3-kinase regulatory subunit alpha/beta/delta [K02649]
PIK3R1 (110591287): phosphatidylinositol 3-kinase regulatory subunit alpha isoform X1 [K02649]
TNF (110586713): tumor necrosis factor [K03156]
TNFRSF1A (110580878): tumor necrosis factor receptor superfamily member 1A [K03158]
110570099: thioredoxin [K03671]
110574722: thioredoxin [K03671]
TXN2 (110578100): thioredoxin, mitochondrial [K03671]
TXN (110581360): thioredoxin isoform X1 [K03671]
110586644: thioredoxin [K03671]
THBD (110589993): thrombomodulin [K03907]
HSP90AA1 (110571680): heat shock protein HSP 90-alpha isoform X2 [K04079]
110578653: LOW QUALITY PROTEIN: heat shock protein HSP 90-beta-like [K04079]
HSP90AB1 (110581943): heat shock protein HSP 90-beta isoform X1 [K04079]
PDGFA (110571958): platelet-derived growth factor subunit A isoform X1 [K04359]
FOS (110571456): proto-oncogene c-Fos [K04379]
IL1A (110587162): interleukin-1 alpha isoform X1 [K04383]
IL1R1 (110572074): LOW QUALITY PROTEIN: interleukin-1 receptor type 1 [K04386]
IL1R2 (110572040): interleukin-1 receptor type 2 isoform X1 [K04387]
RAC1 (110571993): ras-related C3 botulinum toxin substrate 1 isoform X1 [K04392]
110572663: LOW QUALITY PROTEIN: ras-related C3 botulinum toxin substrate 1-like [K04392]
MAP3K5 (110583064): mitogen-activated protein kinase kinase kinase 5 [K04426; EC 2.7.11.25]
MAP3K7 (110583654): mitogen-activated protein kinase kinase kinase 7 isoform X2 [K04427; EC 2.7.11.25]
MAP2K4 (110584510): dual specificity mitogen-activated protein kinase kinase 4 isoform X2 [K04430; EC 2.7.12.2]
MAP2K7 (110593849): dual specificity mitogen-activated protein kinase kinase 7 isoform X1 [K04431; EC 2.7.12.2]
MAP2K6 (110570428): dual specificity mitogen-activated protein kinase kinase 6 [K04433; EC 2.7.12.2]
MAPK9 (110580283): LOW QUALITY PROTEIN: mitogen-activated protein kinase 9 [K04440; EC 2.7.11.24]
MAPK8 (110589690): mitogen-activated protein kinase 8 isoform X1 [K04440; EC 2.7.11.24]
MAPK10 (110591392): mitogen-activated protein kinase 10 isoform X1 [K04440; EC 2.7.11.24]
MAPK13 (110575614): mitogen-activated protein kinase 13 isoform X1 [K04441; EC 2.7.11.24]
MAPK14 (110575674): mitogen-activated protein kinase 14 isoform X1 [K04441; EC 2.7.11.24]
MAPK12 (110578302): mitogen-activated protein kinase 12 isoform X1 [K04441; EC 2.7.11.24]
MAPK11 (110578303): mitogen-activated protein kinase 11 isoform X1 [K04441; EC 2.7.11.24]
JUN (110575086): transcription factor AP-1 isoform X1 [K04448]
TP53 (110584444): cellular tumor antigen p53 [K04451]
MEF2C (110589011): myocyte-specific enhancer factor 2C isoform X3 [K04454]
AKT1 (110571694): RAC-alpha serine/threonine-protein kinase [K04456; EC 2.7.11.1]
AKT3 (110574156): RAC-gamma serine/threonine-protein kinase [K04456; EC 2.7.11.1]
AKT2 (110590250): RAC-beta serine/threonine-protein kinase [K04456; EC 2.7.11.1]
MAP2K5 (110583815): dual specificity mitogen-activated protein kinase kinase 5 isoform X1 [K04463; EC 2.7.12.2]
MAPK7 (110584596): mitogen-activated protein kinase 7 [K04464; EC 2.7.11.24]
CHUK (110589216): inhibitor of nuclear factor kappa-B kinase subunit alpha [K04467; EC 2.7.11.10]
110571294: LOW QUALITY PROTEIN: transforming protein RhoA-like [K04513]
RHOA (110577553): transforming protein RhoA [K04513]
IL1B (110587160): interleukin-1 beta [K04519]
BMP4 (110590602): bone morphogenetic protein 4 isoform X2 [K04662]
ACVR2A (110591839): activin receptor type-2A [K04670; EC 2.7.11.30]
BMPR2 (110592042): bone morphogenetic protein receptor type-2 [K04671; EC 2.7.11.30]
BMPR1A (110589569): bone morphogenetic protein receptor type-1A [K04673; EC 2.7.11.30]
ACVR1 (110591797): activin receptor type-1 [K04675; EC 2.7.11.30]
IFNG (110570569): interferon gamma [K04687]
RELA (110575986): transcription factor p65 [K04735]
TRPV4 (110592484): transient receptor potential cation channel subfamily V member 4 isoform X1 [K04973]
KDR (110590753): vascular endothelial growth factor receptor 2 [K05098; EC 2.7.10.1]
VEGFA (110581991): vascular endothelial growth factor A isoform X1 [K05448]
NFE2L2 (110592399): nuclear factor erythroid 2-related factor 2 isoform X1 [K05638]
ACTB (110572001): actin, cytoplasmic 1 [K05692]
ACTG1 (110572558): actin, cytoplasmic 2 [K05692]
SRC (110579592): proto-oncogene tyrosine-protein kinase Src [K05704; EC 2.7.10.2]
PTK2 (110579255): focal adhesion kinase 1 isoform X6 [K05725; EC 2.7.10.2]
SDC1 (110587568): syndecan-1 [K06257]
CAV1 (110588982): caveolin-1 isoform X1 [K06278]
PECAM1 (110570467): platelet endothelial cell adhesion molecule isoform X1 [K06471]
ITGA2B (110573267): integrin alpha-IIb isoform X1 [K06476]
ITGAV (110592349): integrin alpha-V isoform X2 [K06487]
ICAM1 (110593812): intercellular adhesion molecule 1 [K06490]
ITGB3 (110570379): integrin beta-3 [K06493]
SELE (110574028): E-selectin [K06494]
VCAM1 (110580623): vascular cell adhesion protein 1 [K06527]
CDH5 (110592944): cadherin-5 [K06533]
PRKAA2 (110575074): 5'-AMP-activated protein kinase catalytic subunit alpha-2 [K07198; EC 2.7.11.31]
PRKAA1 (110586258): 5'-AMP-activated protein kinase catalytic subunit alpha-1 isoform X1 [K07198; EC 2.7.11.31]
IKBKB (110573165): inhibitor of nuclear factor kappa-B kinase subunit beta [K07209; EC 2.7.11.10]
IKBKG (110574194): NF-kappa-B essential modulator [K07210]
RAC2 (110578113): ras-related C3 botulinum toxin substrate 2 [K07860]
RAC3 (110572418): ras-related C3 botulinum toxin substrate 3 [K07861]
NOX1 (110575672): NADPH oxidase 1 [K08008]
110591514: cytochrome b-245, alpha polypeptide [K08009]
NCF2 (110574118): neutrophil cytosol factor 2 isoform X1 [K08010]
NCF1 (110589761): neutrophil cytosol factor 1 isoform X1 [K08011]
GPC1 (110570911): glypican-1 [K08107]
MEF2A (110572366): MADS-box transcription enhancer factor 2A [K09260]
HSP90B1 (110577902): LOW QUALITY PROTEIN: endoplasmin [K09487]
KEAP1 (110593664): kelch-like ECH-associated protein 1 [K10456]
110570785: small ubiquitin-related modifier 2-like [K12160]
SUMO3 (110571105): small ubiquitin-related modifier 3 [K12160]
110571316: small ubiquitin-related modifier 2-like isoform X1 [K12160]
110571402: small ubiquitin-related modifier 1-like [K12160]
SUMO2 (110572610): small ubiquitin-related modifier 2 isoform X2 [K12160]
110578745: small ubiquitin-related modifier 2-like [K12160]
110579149: small ubiquitin-related modifier 2-like [K12160]
110580087: small ubiquitin-related modifier 2-like isoform X1 [K12160]
110582029: small ubiquitin-related modifier 2-like [K12160]
110584914: small ubiquitin-related modifier 1-like [K12160]
110586280: small ubiquitin-related modifier 2-like [K12160]
110586890: small ubiquitin-related modifier 2-like [K12160]
110588206: small ubiquitin-related modifier 2-like [K12160]
110589552: small ubiquitin-related modifier 1-like [K12160]
110591536: small ubiquitin-related modifier 2-like [K12160]
SUMO1 (110591937): small ubiquitin-related modifier 1 [K12160]
110594239: small ubiquitin-related modifier 1-like isoform X1 [K12160]
123323775: small ubiquitin-related modifier 2-like [K12160]
123326193: small ubiquitin-related modifier 2-like [K12160]
123326194: small ubiquitin-related modifier 2-like [K12160]
NPPC (110580691): natriuretic peptide C [K12336]
ARHGEF2 (110573554): Rho guanine nucleotide exchange factor 2 [K12791]
CAV2 (110588903): caveolin-2 isoform X1 [K12958]
CAV3 (110584860): caveolin-3 [K12959]
NOS3 (110582947): nitric oxide synthase, endothelial isoform X1 [K13242; EC 1.14.13.39]
BMPR1B (110572124): bone morphogenetic protein receptor type-1B [K13578; EC 2.7.11.30]
ACVR2B (110594331): activin receptor type-2B [K13596; EC 2.7.11.30]
SQSTM1 (110580261): sequestosome-1 isoform X1 [K14381]
110592974: C-C motif chemokine 2 [K14624]
PIAS4 (110593797): E3 SUMO-protein ligase PIAS4 [K16065; EC 2.3.2.27]
SDC2 (110578715): syndecan-2 [K16336]
SDC4 (110579335): syndecan-4 isoform X1 [K16338]
EDN1 (110586698): endothelin-1 [K16366]
PDGFB (110578163): platelet-derived growth factor subunit B isoform X1 [K17386]
KLF2 (110574462): krueppel-like factor 2 [K17845]
PRKCZ (110574610): protein kinase C zeta type [K18952; EC 2.7.11.13]
DUSP1 (110588080): dual specificity protein phosphatase 1 [K21278; EC 3.1.3.16, 3.1.3.48]
110570615: glutathione S-transferase P [K23790; EC 2.5.1.18]
110571000: glutathione S-transferase P [K23790; EC 2.5.1.18]
110576049: glutathione S-transferase P [K23790; EC 2.5.1.18]
110576050: glutathione S-transferase P [K23790; EC 2.5.1.18]
110582361: glutathione S-transferase P [K23790; EC 2.5.1.18]
